Wybutosine-tRNA(Phe) biosynthesis in Aotus nancymaae

Class: tRNA modification. Proteins placed by automatic annotation (unreviewed entries).

Member: tRNA 4-demethylwyosine synthase (AdoMet-dependent) (EC 4.1.3.44). Genes: ENSANAG00000037051.1 (A0A2K5F1B2)
  N(1)-methylguanosine(37) in tRNA(Phe) + pyruvate + S-adenosyl-L-methionine = 4-demethylwyosine(37) in tRNA(Phe) + 5'-deoxyadenosine + L-methionine + CO2 + H2O [RHEA:36347]
Member: tRNA(Phe) 7-[(3-amino-3-carboxypropyl)-4-demethylwyosine(37)-N(4)]-methyltransferase (EC 2.1.1.282). Genes: ENSANAG00000034485.1 (A0A2K5EKD1)
  4-demethyl-7-[(3S)-3-amino-3-carboxypropyl]wyosine(37) in tRNA(Phe) + S-adenosyl-L-methionine = 7-[(3S)-3-amino-3-carboxypropyl]wyosine(37) in tRNA(Phe) + S-adenosyl-L-homocysteine + H(+) [RHEA:36635]
